C5-Branched dibasic acid metabolism - Acinetobacter bereziniae
KEGG pathway aber00660
Organism: Acinetobacter bereziniae (Prokaryotes > Bacteria > other Gammaproteobacteria > Acinetobacter)
The steps and any description are KEGG's general ones. This genome's genes are matched to them by orthology.
Class: Metabolism > Carbohydrate metabolism

Isoleucine biosynthesis, pyruvate => 2-oxobutanoate (module M00535, partly present):
1) Pyruvate => (R)-2-Methylmalate. Reaction R07399. No gene is listed for this step.
2) (R)-2-Methylmalate <=> 2-Methylmaleate. (R)-2-Methylmalate <=> 2-Methylmaleate + H2O (R03896, EC 4.2.1.35). Catalysed by 3-isopropylmalate/(R)-2-methylmalate dehydratase large subunit: BSR55_18855; 3-isopropylmalate/(R)-2-methylmalate dehydratase small subunit: BSR55_18850.
3) 2-Methylmaleate <=> D-erythro-3-Methylmalate. 2-Methylmaleate + H2O <=> D-erythro-3-Methylmalate (R03898, EC 4.2.1.35). Catalysed by 3-isopropylmalate/(R)-2-methylmalate dehydratase large subunit: BSR55_18855; 3-isopropylmalate/(R)-2-methylmalate dehydratase small subunit: BSR55_18850.
4) D-erythro-3-Methylmalate <=> 2-Oxobutanoate. 2-Oxobutanoate + CO2 + NADH + H+ <=> D-erythro-3-Methylmalate + NAD+ (R00994, EC 1.1.1.85). Catalysed by 3-isopropylmalate dehydrogenase: BSR55_18840.

Further reactions:
Pyruvate => (S)-2-Acetolactate. (S)-2-Acetolactate + CO2 <=> 2 Pyruvate (R00226, EC 2.2.1.6). Catalysed by acetolactate synthase I/II/III large subunit: BSR55_02825; acetolactate synthase I/III small subunit: BSR55_02830.
Itaconate <=> Itaconyl-CoA. ATP + Itaconate + CoA <=> ADP + Orthophosphate + Itaconyl-CoA (R02404, EC 6.2.1.5). Catalysed by succinyl-CoA synthetase alpha subunit: BSR55_15460; succinyl-CoA synthetase beta subunit: BSR55_15465.

Compounds on the reference map, across all species:
Pyruvate; Acetyl-CoA; L-Glutamate; 2-Oxoglutarate; Acetate; Glyoxylate; Propanoyl-CoA; 2-Oxobutanoate; cis-Aconitate; Itaconate; Itaconyl-CoA; 4-Methylene-L-glutamate; (R)-Acetoin; (3S)-Citramalyl-CoA; 4-Methylene-L-glutamine; Mesaconate; 2-Methylmaleate; trans-Aconitate; (R)-2-Methylmalate; (S)-2-Methylmalate; 2-Hydroxyglutarate; Propanoyl phosphate; L-threo-3-Methylaspartate; (S)-2-Acetolactate; L-erythro-3-Methylmalyl-CoA; 2-Methylfumaryl-CoA; L-threo-3-Methylmalate; Methyloxaloacetate; D-threo-3-Methylmalate; D-erythro-3-Methylmalate; Parapyruvate; 4-Hydroxy-4-methylglutamate; 4-Methylene-2-oxoglutarate; 4-Methyl-L-glutamate; 2-Hydroxyparaconate

Related pathways:
Glycolysis / Gluconeogenesis; Citrate cycle (TCA cycle); Alanine, aspartate and glutamate metabolism; Valine, leucine and isoleucine biosynthesis; Pyruvate metabolism; Propanoate metabolism; Nicotinate and nicotinamide metabolism
